Phospholipid metabolism in Entomobacter blattae

Class: Lipid metabolism. Proteins placed by automatic annotation (unreviewed entries).

Member: acyl phosphate:glycerol-3-phosphate acyltransferase (EC 2.3.1.275). Genes: plsY (JGUZn3_22990, A0A7H1NUP0)
  an acyl phosphate + sn-glycerol 3-phosphate = a 1-acyl-sn-glycero-3-phosphate + phosphate [RHEA:34075]
Member: phosphate acyltransferase (EC 2.3.1.274). Genes: plsX_2 (JGUZn3_16250, A0A7H1NST7)
  a fatty acyl-[ACP] + phosphate = an acyl phosphate + holo-[ACP] [RHEA:42292]
